One subsystem of Gut microbiome atlas model msp_0149, a genome-scale metabolic model of unclassified Bacteroides (metagenomic species pangenome msp_0149): 13 reactions.
The model file names no subsystems; reactions are grouped by the subsystem or pathway that their identifiers have in BiGG, VMH, KEGG or MetaCyc, so a group may be only a fragment of its pathway.

1. rxn00735, EC 1.1.1.85
   NADH + CO2 + 2-Oxobutyrate <-> NAD + D-erythro-3-Methylmalate  (cytosol)

2. rxn02751
   H2O + Citraconate <-> D-erythro-3-Methylmalate  (cytosol)

3. 3-Carboxy-3-hydroxy-4-methylpentanoate 3-methyl-2-oxobutanoate-lyase, EC 2.3.3.13, 4.1.3.12
   H2O + Acetyl-CoA + 3-Methyl-2-oxobutanoate -> CoA + H+ + 2-Isopropylmalate  (cytosol)

4. 2-Isopropylmalate hydro-lyase, EC 4.2.1.33
   2-Isopropylmalate <-> H2O + 2-Isopropylmaleate  (cytosol)

5. 3-Isopropylmalate hydro-lyase, EC 4.2.1.33
   3-Isopropylmalate <-> H2O + 2-Isopropylmaleate  (cytosol)

6. 3-Isopropylmalate:NAD+ oxidoreductase, EC 1.1.1.85
   NAD + 3-Isopropylmalate <-> NADH + H+ + 2-isopropyl-3-oxosuccinate  (cytosol)

7. (R)-2,3-Dihydroxy-3-methylbutanoate:NADP+ oxidoreductase, EC 1.1.1.86
   NADPH + H+ + 2-Oxo-3-hydroxyisovalerate -> NADP + 2,3-Dihydroxy-isovalerate  (cytosol)

8. rxn05109, EC 2.3.3.-, 2.3.1.182
   H2O + Pyruvate + Acetyl-CoA -> CoA + H+ + D-Citramalate  (cytosol)

9. (R)-2-Methylmalate hydro-lyase, EC 4.2.1.35
   D-Citramalate <-> H2O + Citraconate  (cytosol)

10. 2-aceto-2-hydroxybutanoate synthase, EC 4.1.3.18
   Pyruvate + H+ + 2-Oxobutyrate -> CO2 + 2-Aceto-2-hydroxybutanoate  (cytosol)

11. (S)-2-Aceto-2-hydroxybutanoate:NADP+ oxidoreductase (isomerizing), EC 1.1.1.86, 5.4.99.3
   2-Aceto-2-hydroxybutanoate <-> (R)-3-Hydroxy-3-methyl-2-oxopentanoate  (cytosol)

12. (R)-2,3-Dihydroxy-3-methylpentanoate:NADP+ oxidoreductase, EC 1.1.1.86
   NADPH + H+ + (R)-3-Hydroxy-3-methyl-2-oxopentanoate -> NADP + 2,3-Dihydroxy-3-methylvalerate  (cytosol)

13. (R)-2,3-Dihydroxy-3-methylpentanoate hydro-lyase, EC 4.2.1.9
   2,3-Dihydroxy-3-methylvalerate -> H2O + 3MOP  (cytosol)

Subsystem: Valine, leucine and isoleucine biosynthesis